Pathway: Histidine metabolism - Acetobacter oryzifermentans
KEGG pathway asv00340
Organism: Acetobacter oryzifermentans (Prokaryotes > Bacteria > Alphaproteobacteria > Acetobacter)
Projected from a reference pathway through KEGG orthologs, so not all of it need apply to this organism.
Only part of this genome's gene assignments is listed here.
Class: Metabolism > Amino acid metabolism

Histidine biosynthesis, PRPP => histidine (module M00026, complete in this genome):
(1) 5-Phospho-alpha-D-ribose 1-diphosphate <=> 1-(5-Phospho-D-ribosyl)-ATP. 1-(5-Phospho-D-ribosyl)-ATP + Diphosphate <=> ATP + 5-Phospho-alpha-D-ribose 1-diphosphate (R01071, EC 2.4.2.17). Catalysed by ATP phosphoribosyltransferase: hisG (WG31_10355); ATP phosphoribosyltransferase regulatory subunit: WG31_01550.
(2) 1-(5-Phospho-D-ribosyl)-ATP => Phosphoribosyl-AMP. 1-(5-Phospho-D-ribosyl)-ATP + H2O <=> Phosphoribosyl-AMP + Diphosphate (R04035, EC 3.6.1.31). Catalysed by phosphoribosyl-ATP pyrophosphohydrolase: WG31_13105.
(3) Phosphoribosyl-AMP => 5-(5-Phospho-D-ribosylaminoformimino)-1-(5-phosphoribosyl)-imidazole-4-carboxamide. Phosphoribosyl-AMP + H2O <=> 5-(5-Phospho-D-ribosylaminoformimino)-1-(5-phosphoribosyl)-imidazole-4-carboxamide (R04037, EC 3.5.4.19). Catalysed by phosphoribosyl-AMP cyclohydrolase: WG31_08970, WG31_14570.
(4) 5-(5-Phospho-D-ribosylaminoformimino)-1-(5-phosphoribosyl)-imidazole-4-carboxamide <=> N-(5'-Phospho-D-1'-ribulosylformimino)-5-amino-1-(5''-phospho-D-ribosyl)-4-imidazolecarboxamide (R04640, EC 5.3.1.16). Catalysed by phosphoribosylformimino-5-aminoimidazole carboxamide ribotide isomerase: WG31_13095.
(5) N-(5'-Phospho-D-1'-ribulosylformimino)-5-amino-1-(5''-phospho-D-ribosyl)-4-imidazolecarboxamide => D-erythro-1-(Imidazol-4-yl)glycerol 3-phosphate. N-(5'-Phospho-D-1'-ribulosylformimino)-5-amino-1-(5''-phospho-D-ribosyl)-4-imidazolecarboxamide + L-Glutamine <=> D-erythro-1-(Imidazol-4-yl)glycerol 3-phosphate + 1-(5'-Phosphoribosyl)-5-amino-4-imidazolecarboxamide + L-Glutamate (R04558, EC 4.3.2.10). Catalysed by imidazole glycerol-phosphate synthase subunit HisF: WG31_13100; imidazole glycerol-phosphate synthase subunit HisH: WG31_13090.
(6) D-erythro-1-(Imidazol-4-yl)glycerol 3-phosphate => 3-(Imidazol-4-yl)-2-oxopropyl phosphate. D-erythro-1-(Imidazol-4-yl)glycerol 3-phosphate <=> 3-(Imidazol-4-yl)-2-oxopropyl phosphate + H2O (R03457, EC 4.2.1.19). Catalysed by imidazoleglycerol-phosphate dehydratase: WG31_13085.
(7) 3-(Imidazol-4-yl)-2-oxopropyl phosphate <=> L-Histidinol phosphate. L-Histidinol phosphate + 2-Oxoglutarate <=> 3-(Imidazol-4-yl)-2-oxopropyl phosphate + L-Glutamate (R03243, EC 2.6.1.9). Catalysed by histidinol-phosphate aminotransferase: WG31_11580.
(8) L-Histidinol phosphate => L-Histidinol. L-Histidinol phosphate + H2O <=> L-Histidinol + Orthophosphate (R03013, EC 3.1.3.15). Catalysed by histidinol-phosphatase: WG31_06465.
(9) L-Histidinol => L-Histidinal. L-Histidinol + NAD+ <=> L-Histidinal + NADH + H+ (R03012, EC 1.1.1.23). Catalysed by histidinol dehydrogenase: WG31_10360.
(10) L-Histidinal => L-Histidine. L-Histidinal + H2O + NAD+ <=> L-Histidine + NADH + H+ (R01163, EC 1.1.1.23). Catalysed by histidinol dehydrogenase: WG31_10360.

Further reactions:
  L-Glutamate + L-Cysteine => gamma-L-Glutamyl-L-cysteine. ATP + L-Glutamate + L-Cysteine <=> ADP + Orthophosphate + gamma-L-Glutamyl-L-cysteine (R00894, EC 6.3.2.2). Catalysed by glutamate---cysteine ligase: WG31_08920.
  Imidazole-4-acetaldehyde => Imidazole-4-acetate. Imidazole-4-acetaldehyde + NAD+ + H2O <=> Imidazole-4-acetate + NADH + H+ (R04065, EC 1.2.1.3). Catalysed by aldehyde dehydrogenase (NAD+): WG31_10405.

Modules complete in this genome:
  Histidine biosynthesis, PRPP => histidine (M00026)
